# Pathways in cancer - Heterocephalus glaber (naked mole-rat) (part 1 of 2)
KEGG pathway hgl05200
Organism: Heterocephalus glaber (naked mole-rat) (Eukaryotes > Animals > Mammals > Rodents)
Genes are placed on KEGG's reference pathway by orthology. The organism may not use every step.
Class: Human Diseases > Cancer: overview

Interactions and regulation (reference wiring, genes placed by orthology)
- Testosterone activates Ar.
- Dihydrotestosterone activates Ar.
- The complex of Ar + Hsp90ab1 group (Hsp90ab1, Hsp90aa1, Hsp90b1, 101710837 [HSP90A], 101726120 [HSP90A]) activates Ar.
- Progesterone/Flutamide/Estradiol-17beta activates Ar.
- Cholesterol binds Shh.
- Shh inhibits Ptch1.
- Ptch1 inhibits Smo.
- Smo activates Sufu.
- Sufu has lost its interaction with Gli1/Gli2/Gli3.
- Gli1/Gli2/Gli3 induces expression of Bmp2/Bmp4, Gli1, Wnt1 group (Wnt1, Wnt2b, Wnt2, Wnt3a, Wnt3, Wnt4, Wnt5b, Wnt5a, Wnt6, Wnt7a, Wnt7b, Wnt8a, Wnt8b, Wnt9b, Wnt9a, Wnt10a, Wnt10b, Wnt11, Wnt16), Hhip and Ptch1/Ptch2.
- Jag1/Jag2 activates Notch1 group (Notch1, Notch2, Notch3, Notch4).
- Notch1 group induces expression of Erbb2, Hes1/Hes5, Hey1/Heyl/Hey2 and Flt4.
- Dll1/Dll4/Dll3 activates Notch1 group.
- Fumarate inhibits Egln2/Egln1/Egln3.
- Egln2/Egln1/Egln3 has lost its interaction with Hif1a/Epas1.
- Hif1a/Epas1 induces expression of Slc2a1, Vegfa group (Vegfa, Vegfb, Pgf, Vegfc, Vegfd), Pdgfb, Tgfb1/Tgfb2/Tgfb3 and Tgfa.
- Hif1a/Epas1 binds Arnt/Arnt2 and Ep300/Crebbp.
- The complex of Elob + Eloc + Vhl/101705641 [VHL] + Cul2 + Rbx1 has lost its interaction with Hif1a/Epas1.
- Acrolein inhibits Keap1.
- Keap1 inhibits Nfe2l2.
- Nfe2l2 induces expression of Hmox1, Nqo1, Gstm2 group (Gstm2, Gstm3, Gsto1, Gsto2, Mgst1, Gstt2, Gsta4, Gsta1, Mgst2, Mgst3, Gstp1, 101703755 [GST], 101705794 [GST], 101719471 [GST], 101725364 [GST], 101726608 [GST], 101696396 [GSTP]) and Txnrd1/Txnrd3/Txnrd2.
- 4-Hydroxynonenal inhibits Keap1.
- Superoxide inhibits Keap1.
- Hydrogen peroxide inhibits Keap1.
- Hydroperoxyl radical inhibits Keap1.
- Hydroxyl radical inhibits Keap1.
- Faslg activates Fas.
- Fas activates Fadd.
- Fadd activates Casp8.
- Casp8 activates Bid/LOC101722472.
- Bid/LOC101722472 acts indirectly on Cycs group (Cycs, 101697060 [CYC], 101698192 [CYC], 101700356 [CYC], 101704529 [CYC], 101704956 [CYC], 101706454 [CYC], 101711005 [CYC], 101713105 [CYC], 101721536 [CYC], 101723798 [CYC], 101724567 [CYC]).
- Cycs group activates Casp9.
- Cycs group binds Apaf1.
- Casp9 activates Casp3 group (Casp3, Casp7, LOC101696390, 101723884 [CASP3]).
- Tgfb1/Tgfb2/Tgfb3 activates the complex of Tgfbr1 + Tgfbr2.
- The complex of Tgfbr1 + Tgfbr2 has lost its interaction with Smad2/Smad3.
- Smad2/Smad3 binds Smad4.
- Casp3/LOC101696390/101723884 [CASP3] activates Dcc.
- Dcc has lost its interaction with the complex of Casp9 + Appl1.
- The complex of Casp9 + Appl1 has lost its interaction with Casp3/LOC101696390/101723884 [CASP3].
- Kif7 binds Sufu.
- Nitric oxide inhibits Keap1.
- Bcl2l1/101720105 [BCL2L1] inhibits Bax and Bak1.
- Bak1 activates Cycs group.
- Bax activates Cycs group.
- Pmaip1 inhibits Bcl2.
- Bcl2 inhibits Bax.
- Bad inhibits Bcl2.
- Bbc3 inhibits Bcl2.
- Bcl2l11 inhibits Bcl2.
- Mecom activates the complex of Ctbp2 group (Ctbp2, Ctbp1, 101701512 [CTBP], LOC101723949) + Hdac2/Hdac1.
- Wnt1 group activates the complex of Fzd1 group (Fzd1, Fzd7, Fzd2, Fzd3, Fzd4, Fzd5, Fzd8, Fzd6, Fzd10, Fzd9) + Lrp6/Lrp5.
- The complex of Fzd1 group + Lrp6/Lrp5 activates Dvl2/Dvl1/Dvl3.
- Dvl2/Dvl1/Dvl3 inhibits Gsk3b.
- Gsk3b has lost its interaction with Ctnnb1.
- Ctnnb1 activates Tcf7 group (Tcf7, Tcf7l1, Tcf7l2, Lef1).
- Tcf7 group induces expression of Birc5, Myc and Ccnd1.
- F2 activates F2r group (F2r, F2rl3, Lpar1, Lpar2, Lpar3, Lpar5, Lpar6, Agtr1) and Cxcr4.
- Agt activates F2r group and Cxcr4.
- Frat1/Frat2 binds Dvl2/Dvl1/Dvl3.
- Runx1/Mecom activates the complex of Ctbp2 group + Hdac2/Hdac1.
- Prostaglandin E2 activates Gipc1 group (Gipc1, Ptger2, Ptger3, Ptger4).
- Cxcl12 activates Cxcr4.
- 1-Acyl-sn-glycerol 3-phosphate activates F2r group and Cxcr4.
- Mdm2 inhibits Tp53.
- Tp53 has lost its interaction with Cdkn1a, Gadd45b/Gadd45g/Gadd45a, Bak1, Polk, Bax and Ddb2.
- Cdkn1a inhibits the complex of Ccnd1/Ccnd2/Ccnd3 + Cdk4/Cdk6.
- The complex of Ccnd1/Ccnd2/Ccnd3 + Cdk4/Cdk6 phosphorylates Rb1.
- Rb1 dissociates from E2f1/E2f2/E2f3.
- Col4a3 group (Col4a3, Col4a5, Col4a4, Col4a6, Col4a1, Col4a2, Lama1, Lama2, Lama5, Lama3, Lama4, Lamb1, Lamb2, Lamb3, Lamb4, Lamc1, Lamc2, Lamc3, Fn1) activates the complex of Itgb1 + Itga2 group (Itga2, Itga2b, Itga3, Itga6, Itgav).
- The complex of Itgb1 + Itga2 group activates Ptk2.
- Ptk2 activates Pik3ca group (Pik3ca, Pik3cd, Pik3cb, Pik3r1, Pik3r3, Pik3r2).
- Pik3ca group activates Phosphatidylinositol-3,4,5-trisphosphate.
- Phosphatidylinositol-3,4,5-trisphosphate activates Akt1/Akt3/Akt2.
- Akt1/Akt3/Akt2 inhibits Gsk3b, Casp9, Bad, Foxo1, Cdkn1b and Cdkn1a by phosphorylation.
- Akt1/Akt3/Akt2 activates Chuk/Ikbkb/Ikbkg, Mtor and Mdm2 by phosphorylation.
- Chuk/Ikbkb/Ikbkg phosphorylates Nfkbia.
- Nfkbia dissociates from Nfkb1/Nfkb2/Rela.
- Nfkb1/Nfkb2/Rela induces expression of Ptgs2, Nos2, Bcl2, Birc2 group (Birc2, Birc3, Xiap, Birc7), Bcl2l1/101720105 [BCL2L1], Traf1 group (Traf1, Traf2, Traf3, Traf4, Traf5, Traf6) and Ccnd1.
- Mtor activates Rps6kb2/Rps6kb1 by phosphorylation.
- Bad inhibits Bcl2l1/101720105 [BCL2L1].
- F2 activates Bdkrb1 group (Bdkrb1, Bdkrb2, Ednra, Ednrb).
- Bdkrb1 group activates Gnaq/Gna11.
- Gnaq/Gna11 activates Plcb4 group (Plcb4, Plcb3, Plcb2, Plcb1).
- Plcb4 group activates D-myo-Inositol 1,4,5-trisphosphate, Diacylglycerol and Calcium cation.
- Calcium cation activates Rasgrp1 group (Rasgrp1, Rasgrp2, Rasgrp3, Rasgrp4).
- Rasgrp1 group activates Kras/Hras/Nras.
- Kras/Hras/Nras activates Araf/Braf/Raf1, Pik3ca group, Rassf1 and Ralgds.
- Araf/Braf/Raf1 activates Map2k1/Map2k2 by phosphorylation.
- Map2k1/Map2k2 activates Mapk3/Mapk1 by phosphorylation.
- Mapk3/Mapk1 activates Jun, Fos, Myc, Ets1 and Rps6ka5 by phosphorylation.
- Myc induces expression of Vegfa group, Cxcl8, Mmp1/Mmp2/Mmp9, Ccnd1 and Cdk4.
- Fos induces expression of Vegfa group, Cxcl8, Mmp1/Mmp2/Mmp9, Ccnd1 and Cdk4.
- Jun induces expression of Vegfa group, Cxcl8, Mmp1/Mmp2/Mmp9, Ccnd1 and Cdk4.
- Rps6ka5 induces expression of Myc.
- Ets1 induces expression of Vegfa group, Mmp1/Mmp2/Mmp9, Cxcl8, Ccnd1 and Cdk4.
- Rassf1 has lost its interaction with Stk4 and Ccnd1.
- Ralgds activates Rala/Ralb and Rac1 group (Rac1, Rac2, Rac3, Rhoa).
- Rac1 group acts indirectly on Mapk9/Mapk10/Mapk8.
- Rala/Ralb activates Ralbp1 and Pld1/Pld2.
- Pld1/Pld2 activates Phosphatidate.
- Ralbp1 inhibits Cdc42 group (Cdc42, Rac1, Rac2, Rac3, 101711269 [CDC42]).
- Diacylglycerol activates Prkca/Prkcb/Prkcg and Rasgrp1 group.
- Kng1 activates Bdkrb1 group.
- Edn1 activates Bdkrb1 group.
- Bcr/Abl1 activates Stat5b and Grb2.
- Bcr/Abl1 activates the complex of Crkl/Crk + Cbl by phosphorylation.
- The complex of Crkl/Crk + Cbl activates Pik3ca group.
- Stat5b induces expression of Bcl2l1/101720105 [BCL2L1] and Pim1/Pim2.
- Grb2 activates Sos2/Sos1.
- Sos2/Sos1 activates Kras/Hras/Nras.
- Pten has lost its interaction with Phosphatidylinositol-3,4,5-trisphosphate.
- Nkx3-1 has lost its interaction with Akt1/Akt3/Akt2.
- Tert activates DNA.
- The complex of Myc + Max inhibits Zbtb17.
- The complex of Myc + Max induces expression of Cks2/Cks1b.
- Zbtb17 induces expression of Cdkn2b.
- Cdkn2b inhibits the complex of Ccnd1/Ccnd2/Ccnd3 + Cdk4/Cdk6.
- Cks2/Cks1b activates the complex of Skp2 + Skp1/Cul1/Rbx1.
- The complex of Skp2 + Skp1/Cul1/Rbx1 inhibits Cdkn1b.
- Cdkn1b inhibits the complex of Cdk2 + Ccne2/Ccne1.
- The complex of Cdk2 + Ccne2/Ccne1 phosphorylates Rb1.
- Agt activates Bdkrb1 group.
- Il2 group (Il2, Il4, Il5, Il6, Il7, Il12a, Il12b, Il13, Il15, Il23a, Ifng, 101707924 [IL23A], LOC101697163) activates Il2ra group (Il2ra, Il2rb, Il2rg, Il3ra, Il4r, Csf2rb, Il5ra, Il6r, Il6st, Il7r, Il12rb1, Il12rb2, Il13ra1, Il15ra, Il23r, Epor, Ifnar1, Ifnar2, Ifngr1, Ifngr2, LOC101698455).
- Il2ra group activates Jak1/Jak2/Jak3.
- Jak1/Jak2/Jak3 activates Stat3, Stat1, Stat5b and Stat2/Stat4/Stat6 by phosphorylation.
- Stat3 induces expression of Vegfa group.
- Stat1 induces expression of Vegfa group.
- Tgfa activates Egfr.
- Egfr activates Pik3ca group, Jak1/Jak2/Jak3 and Plcg1/Plcg2.
- Plcg1/Plcg2 activates Diacylglycerol and Calcium cation.
- Prkca/Prkcb/Prkcg activates Araf/Braf/Raf1 and Elk1.
- Prkca/Prkcb/Prkcg acts indirectly on Kras/Hras/Nras.
- Calcium cation activates Prkca/Prkcb/Prkcg and Calm2 group (Calm2, Calml4, Calml6, Calm1, Calml3, Calm3, Calml5, 101714220 [CALM]).
- Calm2 group activates Camk2d group (Camk2d, Camk2g, Camk2b, Camk2a).
- Camk2d group indirectly activates Kras/Hras/Nras.
- Pdgfa/Pdgfb activates Pdgfra/Pdgfrb.
- Pdgfra/Pdgfrb activates Plcg1/Plcg2, Grb2 and Pik3ca group.
- Igf1/Igf2 activates Igf1r.
- Igf1r activates Plcg1/Plcg2, Grb2 and Pik3ca group.
- Kitlg activates Kit.
- Kit activates Pik3ca group and Grb2.
- Flt3lg activates Flt3.
- Flt3 activates Pik3ca group and Grb2.
- Egf activates Egfr.
- Erbb2 activates Pik3ca group and Jak1/Jak2/Jak3.
- Eml4/Alk activates Jak1/Jak2/Jak3 and Pik3ca group.
- Eml4/Alk indirectly activates Kras/Hras/Nras.
- Rassf5 binds Rassf1.
- Hgf activates Met.
- Met activates Grb2.
- Fgf1 group (Fgf1, Fgf2, Fgf8, Fgf5, Fgf9, Fgf20, Fgf10, Fgf17, Fgf3, Fgf4, Fgf7, Fgf16, Fgf18, Fgf22, Fgf6, Fgf19, Fgf21, Fgf23) activates Fgfr1 group (Fgfr1, Fgfr2, Fgfr3, Fgfr4).
- Fgfr1 group activates Grb2.
- Ntrk1 group (Ntrk1, Tpm3, Tpr, Tfg, LOC101713035) acts indirectly on Kras/Hras/Nras.
- Ret/Ccdc6/Ncoa4 acts indirectly on Kras/Hras/Nras.
- Rassf1 has lost its interaction with Kras/Hras/Nras.
- Dapk2/Dapk3/Dapk1 has lost its interaction with Mapk3/Mapk1.
- Pax8/Pparg binds Rxra/Rxrb/Rxrg.
- Estradiol-17beta binds the complex of Ncoa1/Ncoa3 + Fos/Jun/Sp1 + Esr1/Esr2.
- The complex of Ncoa1/Ncoa3 + Fos/Jun/Sp1 + Esr1/Esr2 induces expression of Ccnd1, Myc and Ppard/101706229 [NR1C2]/101726439 [NR1C2].
- Zbtb16/Rara induces expression of Jup and Ccna2/Ccna1.
- Jup induces expression of Ppard/101706229 [NR1C2]/101726439 [NR1C2], Myc and Ccnd1.
- Jup binds Tcf7 group.
- Pml/Rara inhibits Spi1.
- Pml/Rara induces expression of Jup and Ccna2/Ccna1.
- Spi1 has lost its interaction with Csf3r, Csf2ra and Csf1r.
- Runx1/Runx1t1 inhibits Spi1 and Cebpa.
- Runx1/Runx1t1 induces expression of Jup.
- Runx1/Runx1t1 has lost its interaction with Csf1r.
- Cebpa has lost its interaction with Csf3r, Il6, E2f1/E2f2/E2f3 and Myc.
- Runx1 has lost its interaction with Csf1r.
- Eml4/Alk activates Plcg1/Plcg2.
- Retinoate/9-cis-Retinoic acid has lost its interaction with the complex of Rarb + Rxra/Rxrb/Rxrg.
- Estradiol-17beta binds Esr1/Esr2.

Genes
- Wnt2b (101704935): Wnt family member 2B [K00182]
- Wnt2 (101723565): Wnt family member 2 [K00182]
- Wnt3a (101716074): Wnt family member 3A [K00312]
- Wnt3 (101724651): Wnt family member 3 [K00312]
- Nqo1 (101711262): NAD(P)H quinone dehydrogenase 1 [K00355; EC 1.6.5.2]
- Wnt4 (101701972): Wnt family member 4 [K00408]
- Wnt5b (101696315): Wnt family member 5B [K00444]
- Wnt5a (101711272): Wnt family member 5A [K00444]
- Wnt6 (101698823): Wnt family member 6 [K00445]
- Hmox1 (101708868): heme oxygenase 1 [K00510; EC 1.14.14.18]
- Wnt7a (101725735): Wnt family member 7A [K00572]
- Wnt7b (101726616): Wnt family member 7B [K00572]
- Wnt8a (101711747): Wnt family member 8A [K00714]
- Wnt8b (101715077): Wnt family member 8B [K00714]
- 101703755: glutathione S-transferase Mu 1 [K00799; EC 2.5.1.18]
- 101705794: glutathione S-transferase B [K00799; EC 2.5.1.18]
- Gstm2 (101707238): glutathione S-transferase mu 2 [K00799; EC 2.5.1.18]
- Gstm3 (101708562): glutathione S-transferase mu 3 [K00799; EC 2.5.1.18]
- Gsto1 (101712139): glutathione S-transferase omega 1 [K00799; EC 2.5.1.18]
- Gsto2 (101712717): glutathione S-transferase omega 2 [K00799; EC 2.5.1.18]
- Mgst1 (101713569): microsomal glutathione S-transferase 1 [K00799; EC 2.5.1.18]
- Gstt2 (101714128): glutathione S-transferase theta-2 [K00799; EC 2.5.1.18]
- Gsta4 (101714626): glutathione S-transferase alpha 4 [K00799; EC 2.5.1.18]
- Gsta1 (101714852): glutathione S-transferase A1 [K00799; EC 2.5.1.18]
- Mgst2 (101716174): microsomal glutathione S-transferase 2 [K00799; EC 2.5.1.18]
- Mgst3 (101717166): microsomal glutathione S-transferase 3 [K00799; EC 2.5.1.18]
- 101719471: glutathione S-transferase Mu 1 [K00799; EC 2.5.1.18]
- 101725364: glutathione S-transferase theta-1-like [K00799; EC 2.5.1.18]
- 101726608: glutathione S-transferase theta-1 [K00799; EC 2.5.1.18]
- Pik3ca (101711934): phosphatidylinositol-4,5-bisphosphate 3-kinase catalytic subunit alpha [K00922; EC 2.7.1.153]
- Pik3cd (101712941): phosphatidylinositol-4,5-bisphosphate 3-kinase catalytic subunit delta [K00922; EC 2.7.1.153]
- Pik3cb (101715249): phosphatidylinositol-4,5-bisphosphate 3-kinase catalytic subunit beta [K00922; EC 2.7.1.153]
- Wnt9b (101705646): Wnt family member 9B [K01064]
- Wnt9a (101715480): Wnt family member 9A [K01064]
- Pten (101714930): phosphatase and tensin homolog [K01110; EC 3.1.3.16, 3.1.3.48, 3.1.3.67]
- Pld1 (101700438): phospholipase D1 [K01115; EC 3.1.4.4]
- Pld2 (101713528): phospholipase D2 [K01115; EC 3.1.4.4]
- Plcg1 (101705192): phospholipase C gamma 1 [K01116; EC 3.1.4.11]
- F2 (101720561): coagulation factor II, thrombin [K01313; EC 3.4.21.5]
- Wnt10a (101699309): Wnt family member 10A [K01357]
- Wnt10b (101722280): Wnt family member 10B [K01357]
- Wnt11 (101697582): Wnt family member 11 [K01384]
- Mmp1 (101697620): matrix metallopeptidase 1 [K01388; EC 3.4.24.7]
- Mmp2 (101696977): matrix metallopeptidase 2 [K01398; EC 3.4.24.24]
- Mmp9 (101717243): matrix metallopeptidase 9 [K01403; EC 3.4.24.35]
- Wnt16 (101710484): Wnt family member 16 [K01558]
- Fh (101715373): fumarate hydratase [K01679; EC 4.2.1.2]
- Apaf1 (101706721): apoptotic peptidase activating factor 1 [K02084]
- Apc2 (101699189): APC2, WNT signaling pathway regulator [K02085]
- Apc (101704055): APC, WNT signaling pathway regulator [K02085]
- Cdk4 (101702608): cyclin dependent kinase 4 [K02089; EC 2.7.11.22]
- Cdk6 (101719908): cyclin dependent kinase 6 [K02091; EC 2.7.11.22]
- Ctnnb1 (101720578): catenin beta 1 [K02105]
- Axin1 (101700795): axin 1 [K02157]
- Bad (101726042): BCL2 associated agonist of cell death [K02158]
- Bax (101713575): BCL2 associated X, apoptosis regulator [K02159]
- Bcl2 (101701667): BCL2, apoptosis regulator [K02161]
- Calm2 (101704751): calmodulin 2 [K02183]
- Calml4 (101707626): calmodulin like 4 [K02183]
- Calml6 (101712577): calmodulin like 6 [K02183]
- Calm1 (101713746): calmodulin 1 [K02183]
- 101714220: calmodulin-like [K02183]
- Calml3 (101716865): calmodulin like 3 [K02183]
- Calm3 (101724181): calmodulin 3 [K02183]
- Calml5 (101725309): calmodulin like 5 [K02183]
- LOC101696390 (101696390): caspase-3 [K02187; EC 3.4.22.56]
- Casp3 (101712867): caspase 3 [K02187; EC 3.4.22.56]
- 101723884: caspase-3-like [K02187; EC 3.4.22.56]
- Cdk2 (101725353): cyclin dependent kinase 2 [K02206; EC 2.7.11.22]
- Cks2 (101714991): cyclin-dependent kinase regulatory subunit CKS1 [K02219]
- Cks1b (101717087): cyclin-dependent kinase regulatory subunit CKS1 [K02219]
- Fzd2 (101713401): frizzled class receptor 2 [K02235]
- Fzd3 (101697238): frizzled class receptor 3 [K02329]
- Dvl2 (101710629): dishevelled segment polarity protein 2 [K02353]
- Dvl1 (101715426): dishevelled segment polarity protein 1 [K02353]
- Dvl3 (101716996): dishevelled segment polarity protein 3 [K02353]
- Fzd4 (101700404): frizzled class receptor 4 [K02354]
- Fadd (101709972): Fas associated via death domain [K02373]
- Fzd5 (101708659): frizzled class receptor 5 [K02375]
- Fzd8 (101712115): frizzled class receptor 8 [K02375]
- Fzd6 (101722552): frizzled class receptor 6 [K02376]
- Fzd1 (101697210): frizzled class receptor 1 [K02432]
- Fzd7 (101704351): frizzled class receptor 7 [K02432]
- Nfkb1 (101696485): nuclear factor kappa B subunit 1 [K02580]
- Notch1 (101704336): Notch 1 [K02599]
- Tcf7 (101707882): transcription factor 7 (T-cell specific, HMG-box) [K02620]
- Pik3r1 (101703691): phosphoinositide-3-kinase regulatory subunit 1 [K02649]
- Pik3r3 (101717096): phosphatidylinositol 3-kinase regulatory subunit gamma [K02649]
- Pik3r2 (101718815): phosphoinositide-3-kinase regulatory subunit 2 [K02649]
- Prkca (101716044): protein kinase C alpha [K02677; EC 2.7.11.13]
- Ets1 (101717727): ETS proto-oncogene 1, transcription factor [K02678]
- Hras (101716053): HRas proto-oncogene, GTPase [K02833]
- Fzd10 (101708392): frizzled class receptor 10 [K02842]
- Fzd9 (101708726): frizzled class receptor 9 [K02842]
- Lrp6 (101703711): LDL receptor related protein 6 [K03068]
- Lrp5 (101711921): LDL receptor related protein 5 [K03068]
- Frat1 (101724371): frequently rearranged in advanced T-cell lymphomas 1 [K03069]
- Gsk3b (101701301): glycogen synthase kinase 3 beta [K03083; EC 2.7.11.26]
- Skp1 (101704606): S-phase kinase associated protein 1 [K03094]
- Frat2 (101724720): frequently rearranged in advanced T-cell lymphomas 2 [K03096]
- Sos2 (101701753): SOS Ras/Rho guanine nucleotide exchange factor 2 [K03099]
- Sos1 (101707893): SOS Ras/Rac guanine nucleotide exchange factor 1 [K03099]
- Traf1 (101710804): TNF receptor associated factor 1 [K03172]
- Traf2 (101705156): TNF receptor associated factor 2 [K03173; EC 2.3.2.27]
- Traf3 (101718736): TNF receptor associated factor 3 [K03174]
- Traf6 (101697126): TNF receptor associated factor 6 [K03175; EC 2.3.2.27]
- Ntrk1 (101724441): neurotrophic receptor tyrosine kinase 1 [K03176; EC 2.7.10.1]
- Wnt1 (101722636): Wnt family member 1 [K03209]
- Cul1 (101703786): cullin 1 [K03347]
- Polk (101718580): DNA polymerase kappa [K03511; EC 2.7.7.7]
- Rbx1 (101712475): ring-box 1 [K03868; EC 2.3.2.32]
- Cul2 (101704513): cullin 2 [K03870]
- Vhl (101697654): von Hippel-Lindau tumor suppressor [K03871]
- 101705641: von Hippel-Lindau disease tumor suppressor-like [K03871]
- Eloc (101723674): elongin C [K03872]
- Elob (101715777): elongin B [K03873]
- Skp2 (101706248): S-phase kinase associated protein 2 [K03875]
- Kng1 (101721023): kininogen 1 [K03898]
- F2r (101708544): coagulation factor II thrombin receptor [K03914]
- Bdkrb1 (101724010): bradykinin receptor B1 [K03915]
- Bdkrb2 (101723648): bradykinin receptor B2 [K03916]
- Hsp90ab1 (101699803): heat shock protein 90 alpha family class B member 1 [K04079]
- 101710837: heat shock protein HSP 90-alpha-like [K04079]
- Hsp90aa1 (101725326): heat shock protein 90 alpha family class A member 1 [K04079]
- 101726120: heat shock protein HSP 90-beta-like [K04079]
- Agtr1 (101714068): angiotensin II receptor type 1 [K04166]
- Cxcr4 (101699254): C-X-C motif chemokine receptor 4 [K04189]
- Ednra (101709844): endothelin receptor type A [K04197]
- Ednrb (101711510): endothelin receptor type B [K04198]
- F2rl3 (101697889): F2R like thrombin/trypsin receptor 3 [K04236]
- Gipc1 (101713959): PDZ domain-containing protein GIPC1 [K04258]
- Ptger2 (101718143): prostaglandin E receptor 2 [K04259]
- Ptger3 (101717039): prostaglandin E receptor 3 [K04260]
- Ptger4 (101723705): prostaglandin E receptor 4 [K04261]
- Lpar6 (101703338): lysophosphatidic acid receptor 6 [K04273]
- Lpar1 (101713333): lysophosphatidic acid receptor 1 [K04289]
- Lpar2 (101721970): lysophosphatidic acid receptor 2 [K04291]
- Lpar3 (101716212): lysophosphatidic acid receptor 3 [K04294]
- Prkaca (101707235): protein kinase cAMP-activated catalytic subunit alpha [K04345; EC 2.7.11.11]
- Prkacb (101721558): protein kinase cAMP-activated catalytic subunit beta [K04345; EC 2.7.11.11]
- Gna12 (101697421): G protein subunit alpha 12 [K04346]
- Gng12 (101725110): G protein subunit gamma 12 [K04347]
- Gng14 (110347195): guanine nucleotide-binding protein G(I)/G(S)/G(O) subunit gamma-12 [K04347]
- Rasgrp1 (101699646): RAS guanyl releasing protein 1 [K04350]
- Egf (106007527): epidermal growth factor [K04357]
- Fgf8 (101699438): fibroblast growth factor 8 [K04358]
- Fgf5 (101700281): fibroblast growth factor 5 [K04358]
- Fgf9 (101701530): fibroblast growth factor 9 [K04358]
- Fgf20 (101701734): fibroblast growth factor 20 [K04358]
- Fgf10 (101707578): fibroblast growth factor 10 [K04358]
- Fgf17 (101707706): fibroblast growth factor 17 [K04358]
- Fgf3 (101710458): fibroblast growth factor 3 [K04358]
- Fgf4 (101711919): fibroblast growth factor 4 [K04358]
- Fgf7 (101714076): fibroblast growth factor 7 [K04358]
- Fgf16 (101716030): fibroblast growth factor 16 [K04358]
- Fgf18 (101718946): fibroblast growth factor 18 [K04358]
- Fgf22 (101720536): fibroblast growth factor 22 [K04358]
- Fgf6 (101722884): fibroblast growth factor 6 [K04358]
- Pdgfa (101725739): platelet derived growth factor subunit A [K04359]
- Egfr (101723771): epidermal growth factor receptor [K04361; EC 2.7.10.1]
- Fgfr1 (101700324): fibroblast growth factor receptor 1 [K04362; EC 2.7.10.1]
- Pdgfra (101697360): platelet derived growth factor receptor alpha [K04363; EC 2.7.10.1]
- Grb2 (101717035): growth factor receptor bound protein 2 [K04364]
- Braf (101702762): B-Raf proto-oncogene, serine/threonine kinase [K04365; EC 2.7.11.1]
- Raf1 (101721841): Raf-1 proto-oncogene, serine/threonine kinase [K04366; EC 2.7.11.1]
- Map2k1 (101715628): mitogen-activated protein kinase kinase 1 [K04368; EC 2.7.12.2]
- Map2k2 (101707562): mitogen-activated protein kinase kinase 2 [K04369; EC 2.7.12.2]
- Mapk3 (101702687): mitogen-activated protein kinase 3 [K04371; EC 2.7.11.24]
- Mapk1 (101706099): mitogen-activated protein kinase 1 [K04371; EC 2.7.11.24]
- Elk1 (101725319): ELK1, ETS transcription factor [K04375]
- Myc (101704740): v-myc avian myelocytomatosis viral oncogene homolog [K04377]
- Fos (101718383): Fos proto-oncogene, AP-1 transcription factor subunit [K04379]
- Axin2 (101716964): axin 2 [K04385]
- Tgfbr2 (101704397): transforming growth factor beta receptor 2 [K04388; EC 2.7.11.30]
- Faslg (101698642): Fas ligand [K04389]
- Fas (101704746): Fas cell surface death receptor [K04390]
- Rac1 (101706434): ras-related C3 botulinum toxin substrate 1 (rho family, small GTP binding protein Rac1) [K04392]
- Cdc42 (101701374): cell division cycle 42 [K04393]
- 101711269: cell division control protein 42 homolog [K04393]
- Casp7 (101709568): caspase 7 [K04397; EC 3.4.22.60]
- Casp8 (101702773): caspase 8 [K04398; EC 3.4.22.61]
- Casp9 (101702898): caspase 9 [K04399; EC 3.4.22.62]
- Gadd45b (101710909): growth arrest and DNA damage inducible beta [K04402]
- Gadd45g (101711314): growth arrest and DNA damage inducible gamma [K04402]
- Gadd45a (101725746): growth arrest and DNA damage inducible alpha [K04402]
- Stk4 (101704401): serine/threonine kinase 4 [K04411]
- Crkl (101705695): CRK like proto-oncogene, adaptor protein [K04438]
- Crk (101717585): CRK proto-oncogene, adaptor protein [K04438]
